MapMan bin: Cytoskeleton organisation > microtubular network > Kinesin microtubule-based motor protein activities
Species: Secale cereale
Database: MapMan bin assignment (PLAZA 5.0)
Identifier: 20.1.3
Parent bin: Cytoskeleton organisation > microtubular network
Child terms with annotated genes: Cytoskeleton organisation > microtubular network > Kinesin microtubule-based motor protein activities > motor protein (Kinesin-1) (1); Cytoskeleton organisation > microtubular network > Kinesin microtubule-based motor protein activities > motor protein (Kinesin-12) (8); Cytoskeleton organisation > microtubular network > Kinesin microtubule-based motor protein activities > motor protein (Kinesin-13) (3); Cytoskeleton organisation > microtubular network > Kinesin microtubule-based motor protein activities > motor protein (Kinesin-14) (27); Cytoskeleton organisation > microtubular network > Kinesin microtubule-based motor protein activities > motor protein (Kinesin-U) (2); Cytoskeleton organisation > microtubular network > Kinesin microtubule-based motor protein activities > motor protein (Kinesin-4) (2); Cytoskeleton organisation > microtubular network > Kinesin microtubule-based motor protein activities > motor protein (Kinesin-5) (4); Cytoskeleton organisation > microtubular network > Kinesin microtubule-based motor protein activities > motor protein (Kinesin-6) (1); Cytoskeleton organisation > microtubular network > Kinesin microtubule-based motor protein activities > motor protein (Kinesin-7) (16); Cytoskeleton organisation > microtubular network > Kinesin microtubule-based motor protein activities > motor protein (Kinesin-8) (2); Cytoskeleton organisation > microtubular network > Kinesin microtubule-based motor protein activities > motor protein (Kinesin-10) (3)

Cytoskeleton organisation > microtubular network > Kinesin microtubule-based motor protein activities > motor protein (Kinesin-1) (1):
GWHGASIY039516

Cytoskeleton organisation > microtubular network > Kinesin microtubule-based motor protein activities > motor protein (Kinesin-12) (8):
GWHGASIY008500 GWHGASIY029604 GWHGASIY028420 GWHGASIY024667 GWHGASIY024681 GWHGASIY022885 GWHGASIY024347 GWHGASIY007127

Cytoskeleton organisation > microtubular network > Kinesin microtubule-based motor protein activities > motor protein (Kinesin-13) (3):
- GWHGASIY001267
- GWHGASIY014896
- GWHGASIY015234

Cytoskeleton organisation > microtubular network > Kinesin microtubule-based motor protein activities > motor protein (Kinesin-14) (27):
GWHGASIY024924, GWHGASIY011431, GWHGASIY017815, GWHGASIY021036, GWHGASIY030493, GWHGASIY030498, GWHGASIY043677, GWHGASIY040165, GWHGASIY014694, GWHGASIY017866, GWHGASIY010884, GWHGASIY014601, GWHGASIY018758, GWHGASIY024256, GWHGASIY043295, GWHGASIY009246, GWHGASIY042985, GWHGASIY038837, GWHGASIY004772, GWHGASIY036817, GWHGASIY042014, GWHGASIY031820, GWHGASIY019596, GWHGASIY010885, GWHGASIY043354,
GWHGASIY015820, GWHGASIY030500

Cytoskeleton organisation > microtubular network > Kinesin microtubule-based motor protein activities > motor protein (Kinesin-U) (2):
GWHGASIY022064, GWHGASIY037914

Cytoskeleton organisation > microtubular network > Kinesin microtubule-based motor protein activities > motor protein (Kinesin-4) (2):
- GWHGASIY007762
- GWHGASIY025650

Cytoskeleton organisation > microtubular network > Kinesin microtubule-based motor protein activities > motor protein (Kinesin-5) (4):
- GWHGASIY000577
- GWHGASIY025608
- GWHGASIY038599
- GWHGASIY039150

Cytoskeleton organisation > microtubular network > Kinesin microtubule-based motor protein activities > motor protein (Kinesin-6) (1):
GWHGASIY023948

Cytoskeleton organisation > microtubular network > Kinesin microtubule-based motor protein activities > motor protein (Kinesin-7) (16):
GWHGASIY002209, GWHGASIY006713, GWHGASIY008868, GWHGASIY009401, GWHGASIY011364, GWHGASIY019716, GWHGASIY021121, GWHGASIY026309, GWHGASIY027410, GWHGASIY028338, GWHGASIY028357, GWHGASIY030989, GWHGASIY032363, GWHGASIY033522, GWHGASIY037491, GWHGASIY039079

Cytoskeleton organisation > microtubular network > Kinesin microtubule-based motor protein activities > motor protein (Kinesin-8) (2):
- GWHGASIY015123
- GWHGASIY028530

Cytoskeleton organisation > microtubular network > Kinesin microtubule-based motor protein activities > motor protein (Kinesin-10) (3):
GWHGASIY003725, GWHGASIY034259, GWHGASIY036819
